Other glycan degradation - Megamonas funiformis
KEGG pathway mfun00511
Organism: Megamonas funiformis (Prokaryotes > Bacteria > other Bacillota > Megamonas)
The steps and any description are KEGG's general ones. This genome's genes are matched to them by orthology.
Class: Metabolism > Glycan biosynthesis and metabolism

Genes
- GXM21_10880: DUF4981 domain-containing protein [K01190; EC 3.2.1.23]
- ebgA (GXM21_02325): beta-galactosidase subunit alpha [K12111; EC 3.2.1.23]
